Fatty acid beta-oxidation in Moraxella lacunata

Class: Lipid metabolism. Proteins placed by automatic annotation (unreviewed entries).

Member: acetyl-CoA C-acyltransferase (EC 2.3.1.16). Genes: fadA (NCTC7911_02344, A0A378QJQ3)
  an acyl-CoA + acetyl-CoA = a 3-oxoacyl-CoA + CoA [RHEA:21564]
Member: 3-hydroxyacyl-CoA dehydrogenase (EC 1.1.1.35). Genes: fadB (NCTC7911_02347, A0A378QKU7)
  a (3S)-3-hydroxyacyl-CoA + NAD(+) = a 3-oxoacyl-CoA + NADH + H(+) [RHEA:22432]
